Protein pupylation in Nocardia pseudobrasiliensis

Class: Protein modification. Proteins placed by automatic annotation (unreviewed entries).

Other members. Genes: pafA (DFR76_103187, A0A370I8R5)
